Pathway: Biotin metabolism - Streptomyces cyaneogriseus
KEGG pathway scw00780
Organism: Streptomyces cyaneogriseus (Prokaryotes > Bacteria > Actinomycetota > Streptomyces)
Genes are placed on KEGG's reference pathway by orthology. The organism may not use every step.
Class: Metabolism > Metabolism of cofactors and vitamins

[Biotin biosynthesis, pimeloyl-ACP/CoA => biotin (module M00123, partly present)]
1. Pimeloyl-[acyl-carrier protein] => 8-Amino-7-oxononanoate. Pimeloyl-[acyl-carrier protein] + L-Alanine <=> 8-Amino-7-oxononanoate + Acyl-carrier protein + CO2 (R10124, EC 2.3.1.47). Catalysed by 8-amino-7-oxononanoate synthase: TU94_05055.
2. New starting compound: Pimeloyl-CoA => 8-Amino-7-oxononanoate. Pimeloyl-CoA + L-Alanine <=> 8-Amino-7-oxononanoate + CoA + CO2 (R03210, EC 2.3.1.47). Catalysed by 8-amino-7-oxononanoate synthase: TU94_05055.
3. 8-Amino-7-oxononanoate => 7,8-Diaminononanoate. S-Adenosyl-L-methionine + 8-Amino-7-oxononanoate <=> S-Adenosyl-4-methylthio-2-oxobutanoate + 7,8-Diaminononanoate (R03231, EC 2.6.1.62). Catalysed by adenosylmethionine---8-amino-7-oxononanoate aminotransferase: TU94_05065.
4. 7,8-Diaminononanoate => Dethiobiotin. Reaction R03182. No gene is listed for this step.
5. Dethiobiotin => Biotin. Dethiobiotin + Sulfur donor + 2 S-Adenosyl-L-methionine + 2 e- + 2 H+ <=> Biotin + 2 L-Methionine + 2 5'-Deoxyadenosine (R01078, EC 2.8.1.6). Catalysed by biotin synthase: TU94_05060.

[Further reactions]
Malonyl-[acp] methyl ester => 3-Ketoglutaryl-[acp] methyl ester. Malonyl-[acp] methyl ester + Malonyl-[acyl-carrier protein] <=> 3-Ketoglutaryl-[acp] methyl ester + CO2 + Acyl-carrier protein (R10115, EC 2.3.1.179). Catalysed by 3-oxoacyl-[acyl-carrier-protein] synthase II: TU94_10315.
3-Ketoglutaryl-[acp] methyl ester => 3-Hydroxyglutaryl-[acp] methyl ester. 3-Ketoglutaryl-[acp] methyl ester + NADPH + H+ <=> 3-Hydroxyglutaryl-[acp] methyl ester + NADP+ (R10116, EC 1.1.1.100). Catalysed by 3-oxoacyl-[acyl-carrier protein] reductase: TU94_00465, TU94_15860, fabG (TU94_18915), TU94_07665, TU94_07755, TU94_05220, TU94_05420, TU94_05465, TU94_26885, TU94_03255.
Glutaryl-[acp] methyl ester => 3-Ketopimeloyl-[acp] methyl ester. Glutaryl-[acp] methyl ester + Malonyl-[acyl-carrier protein] <=> 3-Ketopimeloyl-[acp] methyl ester + CO2 + Acyl-carrier protein (R10119, EC 2.3.1.179). Catalysed by 3-oxoacyl-[acyl-carrier-protein] synthase II: TU94_10315.
3-Ketopimeloyl-[acp] methyl ester => 3-Hydroxypimeloyl-[acp] methyl ester. 3-Ketopimeloyl-[acp] methyl ester + NADPH + H+ <=> 3-Hydroxypimeloyl-[acp] methyl ester + NADP+ (R10120, EC 1.1.1.100). Catalysed by 3-oxoacyl-[acyl-carrier protein] reductase: TU94_00465, TU94_15860, fabG, TU94_07665, TU94_07755, TU94_05220, TU94_05420, TU94_05465, TU94_26885, TU94_03255.
Biotin => Biotinyl-5'-AMP. ATP + Biotin <=> Diphosphate + Biotinyl-5'-AMP (R01074, EC 6.3.4.15). Catalysed by BirA family transcriptional regulator, biotin operon repressor / biotin---[acetyl-CoA-carboxylase] ligase: TU94_20630.
Biotinyl-5'-AMP => Holo-[carboxylase]. Biotinyl-5'-AMP + Apo-[carboxylase] <=> AMP + Holo-[carboxylase] (R05145, EC 6.3.4.15). Catalysed by BirA family transcriptional regulator, biotin operon repressor / biotin---[acetyl-CoA-carboxylase] ligase: TU94_20630.
